Tetrahydrofolate interconversion in Bradyrhizobium nitroreducens

Class: One-carbon metabolism. Proteins placed by automatic annotation (unreviewed entries).

Member: glycine hydroxymethyltransferase (EC 2.1.2.1); D-alanine 2-hydroxymethyltransferase (EC 2.1.2.7). Genes: glyA (TSA1_17775, A0A2M6UCZ6)
  (6R)-5,10-methylene-5,6,7,8-tetrahydrofolate + glycine + H2O = (6S)-5,6,7,8-tetrahydrofolate + L-serine [RHEA:15481]
  (6R)-5,10-methylene-5,6,7,8-tetrahydrofolate + D-alanine + H2O = 2-methylserine + (6S)-5,6,7,8-tetrahydrofolate [RHEA:10064]
Member: methylenetetrahydrofolate reductase (NADH) (EC 1.5.1.54); methylenetetrahydrofolate reductase [NAD(P)H] (EC 1.5.1.20). Genes: TSA1_12895 (A0A2M6UAE5)
  (6S)-5-methyl-5,6,7,8-tetrahydrofolate + NAD(+) = (6R)-5,10-methylene-5,6,7,8-tetrahydrofolate + NADH + H(+) [RHEA:19821]
Member: methenyltetrahydrofolate cyclohydrolase (EC 3.5.4.9); methylenetetrahydrofolate dehydrogenase (NADP(+)) (EC 1.5.1.5). Genes: folD (TSA1_04645, A0A2M6U6C8)
  (6R)-5,10-methenyltetrahydrofolate + H2O = (6R)-10-formyltetrahydrofolate + H(+) [RHEA:23700]
  (6R)-5,10-methylene-5,6,7,8-tetrahydrofolate + NADP(+) = (6R)-5,10-methenyltetrahydrofolate + NADPH [RHEA:22812]
